Secondary metabolism > phenolics > flavonoid biosynthesis > flavonols > flavonol synthase
Asparagus officinalis, MapMan bin assignment (PLAZA 5.0)

Identifier: 9.2.2.6.1
Parent bin: Secondary metabolism > phenolics > flavonoid biosynthesis > flavonols

Genes assigned to this bin (1):
- evm.TU.AsparagusV1_08.2373.V1.1
